Predicted complex ALKBH1-DPYSL4-PLCG1-RAB20 and others
Organism: Homo sapiens
Complex Portal accession: CPX-23873

Components:
- DPYSL4 (Dihydropyrimidinase-related protein 4, UniProt O14531)
- PLCG1 (1-phosphatidylinositol 4,5-bisphosphate phosphodiesterase gamma-1, UniProt P19174)
- TFCP2 (Alpha-globin transcription factor CP2, UniProt Q12800)
- ALKBH1 (Nucleic acid dioxygenase ALKBH1, UniProt Q13686)
- TPRG1L (Tumor protein p63-regulated gene 1-like protein, UniProt Q5T0D9)
- RAB20 (Ras-related protein Rab-20, UniProt Q9NX57)
- TFCP2L1 (Transcription factor CP2-like protein 1, UniProt Q9NZI6)
- UBP1 (Upstream-binding protein 1, UniProt Q9NZI7)

hu.MAP: huMAP3_14992.1
Evidence: machine learning method evidence used in automatic assertion (ECO:0008004)